adenosine deoxyribonucleotides de novo biosynthesis

Organism: Sorghum bicolor
Source: SorghumBicolorCyc table of 20230103 (computationally predicted pathway/genome database)

Steps:
1. ADP + a reduced thioredoxin => dADP + an oxidized thioredoxin + H2O (EC 1.17.4.1; ADPREDUCT-RXN)
   no enzyme is linked to this step in the database
2. ATP + dADP => ADP + dATP (EC 2.7.4.6; DADPKIN-RXN)
   enzyme: nucleoside-diphosphate kinase, encoded by Sobic.002G306900, Sobic.001G295200, Sobic.004G184500, Sobic.008G091400, Sobic.008G123600, Sobic.009G259200

Genes (6): Sobic.002G306900, Sobic.001G295200, Sobic.004G184500, Sobic.008G091400, Sobic.008G123600, Sobic.009G259200

Identifier: PWY-7227
Pathway class: Adenosine Deoxyribonucleotide De Novo Biosynthesis
Part of: superpathway of purine nucleotides de novo biosynthesis I
Linked pathways: ADP -> adenosine ribonucleotides de novo biosynthesis
Evidence in the reference record: experimental

Summary (from the reference record of this pathway):
Once ADP is formed (see adenosine ribonucleotides de novo biosynthesis) it can be converted to the deoxy form, dADP (dADP), by the enzyme ribonucleoside diphosphate reductase. The enzyme can only accept ribonucleoside diphosphates, and is inacative with the mono- or triphosphate forms. dADP is phosphorylated to the DNA precursor dATP (dATP) by the broad-substrate range nucleoside diphosphate kinase.
